FLA16
Organism: Arabidopsis thaliana
Protein name: Fasciclin-like arabinogalactan protein 16

Receptors in cell-cell communication lists:
- FLA7 (Fasciclin-like arabinogalactan protein 7): listed by PlantPhoneDB; from STRING